One subsystem of AGORA2 Salmonella enterica subsp enterica serovar Typhimurium str TN061786, a genome-scale metabolic model of Salmonella enterica subsp enterica serovar Typhimurium str TN061786, version 2.01: 7 reactions and 10 genes.

reaction | equation | compartment | EC | gene rule | PMID
Carnityl-CoA dehydratse | L-Carnitinyl-CoA <=> crotonobetainyl-CoA + H2O | cytosol | 4.2.1.149 | AX02_RS04125 or WP_000004385.1 | -
2,3-dihydroxybenzoate adenylate synthase | 2,3-Dihydroxybenzoate + ATP + H+ => (2,3-Dihydroxybenzoyl)adenylate + Diphosphate | cytosol | 2.7.7.58 | AX02_RS06935 | -
Protein arginine iminohydrolase | L-Arginyl-Protein + H2O + H+ <=> Ammonium + Protein L-citrulline | cytosol | - | AX02_RS06520 | -
NADPH protein-disulfide oxidoreductase | NADP+ + Protein dithiol <=> H+ + NADPH + Protein disulfide | cytosol | - | AX02_RS02315 | -
Tricarballylate oxidase | Ubiquinone-8 + Tricarballylate => cis-Aconitate + Ubiquinol-8 | cytosol | - | AX02_RS07440 and AX02_RS07435 | -
triphosphoribosyl-dephospho-CoA synthase | ATP + Dephospho-CoA + H+ <=> Adenine + 2-(5-triphosphoribosyl)-3-dephospho-CoA | cytosol | - | AX02_RS17320 or WP_000706208.1 | -
Peptide-methionine thioredoxin-disulfide S-oxidoreductase | H2O + Peptide-L-methionine + Oxidized thioredoxin <=> Peptide-L-methionine (R)-S-oxide + Reduced thioredoxin | cytosol | - | AX02_RS10515 | -

Genes: AX02_RS04125, WP_000004385.1, AX02_RS06935, AX02_RS06520, AX02_RS02315, AX02_RS07440, AX02_RS07435, AX02_RS17320, WP_000706208.1, AX02_RS10515

Subsystem: Others